MapMan bin: Cell cycle organisation > cytokinesis > preprophase microtubule organization > TON1-TRM-PP2A (TTP) preprophase band formation complex > scaffolding component PP2A-phosphatase
Species: Solanum tuberosum
Database: MapMan bin assignment (PLAZA 5.0)
Identifier: 13.4.1.2.4
Parent bin: Cell cycle organisation > cytokinesis > preprophase microtubule organization > TON1-TRM-PP2A (TTP) preprophase band formation complex

Genes assigned to this bin (4):
- LOC102591082 (serine/threonine-protein phosphatase 2A 65 kDa regulatory subunit A)
- LOC102597239 (serine/threonine-protein phosphatase 2A 65 kDa regulatory subunit A)
- PGSC0003DMG402015876
- PGSC0003DMG403015876
